A KEGG organism pathway
Organism: Nonlabens marinus (Prokaryotes > Bacteria > Bacteroidota > Nonlabens)
Derived from the reference map by orthology, which does not show that the pathway is active here.
Only part of this genome's gene assignments is listed here.

Reaction sequence 1 (genes listed for only part of it)
Step 1: UDP-N-acetyl-alpha-D-glucosamine => UDP-3-O-(3-hydroxytetradecanoyl)-N-acetylglucosamine. (3R)-3-Hydroxytetradecanoyl-[acyl-carrier protein] + UDP-N-acetyl-alpha-D-glucosamine <=> Acyl-carrier protein + UDP-3-O-(3-hydroxytetradecanoyl)-N-acetylglucosamine (R04567, EC 2.3.1.129). Catalysed by UDP-N-acetylglucosamine acyltransferase: NMS_2238.
Step 2: UDP-3-O-(3-hydroxytetradecanoyl)-N-acetylglucosamine => UDP-3-O-(3-hydroxytetradecanoyl)-D-glucosamine. UDP-3-O-(3-hydroxytetradecanoyl)-N-acetylglucosamine + H2O <=> UDP-3-O-(3-hydroxytetradecanoyl)-D-glucosamine + Acetate (R04587, EC 3.5.1.108). Catalysed by UDP-3-O-[3-hydroxymyristoyl] N-acetylglucosamine deacetylase / 3-hydroxyacyl-[acyl-carrier-protein] dehydratase: NMS_2237.
Step 3: UDP-3-O-(3-hydroxytetradecanoyl)-D-glucosamine => UDP-2,3-bis(3-hydroxytetradecanoyl)glucosamine. Reaction R04550.
Step 4: UDP-2,3-bis(3-hydroxytetradecanoyl)glucosamine => Lipid X. UDP-2,3-bis(3-hydroxytetradecanoyl)glucosamine + H2O <=> UMP + Lipid X (R04549, EC 3.6.1.54). Catalysed by UDP-2,3-diacylglucosamine hydrolase: NMS_0625.
Step 5: UDP-2,3-bis(3-hydroxytetradecanoyl)glucosamine + Lipid X => Lipid A disaccharide. UDP-2,3-bis(3-hydroxytetradecanoyl)glucosamine + Lipid X <=> UDP + Lipid A disaccharide (R04606, EC 2.4.1.182). Catalysed by lipid-A-disaccharide synthase: NMS_1428.
Step 6: Lipid A disaccharide => 2,3,2'3'-Tetrakis(3-hydroxytetradecanoyl)-D-glucosaminyl-1,6-beta-D-glucosamine 1,4'-bisphosphate. ATP + Lipid A disaccharide <=> ADP + 2,3,2'3'-Tetrakis(3-hydroxytetradecanoyl)-D-glucosaminyl-1,6-beta-D-glucosamine 1,4'-bisphosphate (R04657, EC 2.7.1.130). Catalysed by tetraacyldisaccharide 4'-kinase: NMS_0277.
Step 7: 2,3,2'3'-Tetrakis(3-hydroxytetradecanoyl)-D-glucosaminyl-1,6-beta-D-glucosamine 1,4'-bisphosphate => 3-Deoxy-D-manno-octulosonyl-lipid IV(A). 2,3,2'3'-Tetrakis(3-hydroxytetradecanoyl)-D-glucosaminyl-1,6-beta-D-glucosamine 1,4'-bisphosphate + CMP-3-deoxy-D-manno-octulosonate <=> 3-Deoxy-D-manno-octulosonyl-lipid IV(A) + CMP (R04658, EC 2.4.99.12). Catalysed by 3-deoxy-D-manno-octulosonic-acid transferase: NMS_1067.
Step 8: 3-Deoxy-D-manno-octulosonyl-lipid IV(A) => KDO2-lipid IVA. 3-Deoxy-D-manno-octulosonyl-lipid IV(A) + CMP-3-deoxy-D-manno-octulosonate <=> KDO2-lipid IVA + CMP (R05074, EC 2.4.99.13). Catalysed by 3-deoxy-D-manno-octulosonic-acid transferase: NMS_1067.
Step 9: KDO2-lipid IVA => Lauroyl-KDO2-lipid IV(A). Dodecanoyl-[acyl-carrier protein] + KDO2-lipid IVA <=> Lauroyl-KDO2-lipid IV(A) + Acyl-carrier protein (R05146, EC 2.3.1.241). Catalysed by Kdo2-lipid IVA lauroyltransferase/acyltransferase: NMS_2424.
Step 10: Lauroyl-KDO2-lipid IV(A) => KDO2-lipid A. Reaction R05075.

Further reactions
  Octadecanoyl-[acyl-carrier protein] + H. pylori KDO2-lipid IVA <=> Stearoyl-KDO2-lipid IVA + Acyl-carrier protein (R12193, EC 2.3.1.-). Catalysed by Kdo2-lipid IVA lauroyltransferase/acyltransferase: NMS_2424.
  3-Deoxy-D-manno-octulosonyl-lipid IV(A) + CMP-3-deoxy-D-manno-octulosonate <=> Di[3-deoxy-D-manno-octulosonyl]-lipid IV(A) + CMP (R06285, EC 2.4.99.13). Catalysed by 3-deoxy-D-manno-octulosonic-acid transferase: NMS_1067.

The pathway described above: Lipopolysaccharide biosynthesis - Nonlabens marinus
KEGG pathway nmf00540
Class: Metabolism > Glycan biosynthesis and metabolism
